EMBL GEMs Arsenicicoccus bolidensis DSM 15745: Pyruvate metabolism
Organism: Arsenicicoccus bolidensis DSM 15745
9 reactions and 12 genes.
The model file names no subsystems; reactions are grouped by the subsystem or pathway that their identifiers have in BiGG, VMH, KEGG or MetaCyc, so a group may be only a fragment of its pathway.

- Acetate + ATP <-> Acetyl phosphate + ADP in the cytosol. Acetate kinase (EC 2.7.2.15), encoded by WP_029212613.1.
- Acetyl-CoA + Phosphate <-> Acetyl phosphate + Coenzyme A in the cytosol. Phosphotransacetylase (EC 2.3.1.8), encoded by WP_029212614.1.
- Acetate + ATP + Coenzyme A -> Acetyl-CoA + AMP + Diphosphate in the cytosol. Acetyl-CoA synthetase (EC 6.2.1.1), encoded by WP_029211685.1 or WP_029212943.1.
- Acetate + Succinyl-CoA <-> Acetyl-CoA + Succinate in the cytosol. Succinyl-CoA:acetate CoA transferase (EC 2.8.3.18), encoded by WP_034252204.1.
- Ethanol + Nicotinamide adenine dinucleotide <-> Acetaldehyde + H+ + Nicotinamide adenine dinucleotide - reduced in the cytosol. Alcohol dehydrogenase (ethanol) (EC 1.1.1.71), encoded by WP_029210767.1 or WP_029211090.1.
- Acetol + H+ + Nicotinamide adenine dinucleotide phosphate - reduced -> (S)-Propane-1,2-diol + Nicotinamide adenine dinucleotide phosphate in the cytosol. Aldose reductase (acetol), no gene assigned.
- Reduced glutathione + D-Lactaldehyde + Nicotinamide adenine dinucleotide <-> H+ + (R)-S-Lactoylglutathione + Nicotinamide adenine dinucleotide - reduced in the cytosol. D-Lactaldehyde NAD+ oxidoreductase (glutathione-formylating), encoded by WP_029211060.1.
- H+ + Oxaloacetate -> CO2 + Pyruvate in the cytosol. Oxaloacetate decarboxylase (EC 4.1.1.3), encoded by WP_051274085.1.
- Coenzyme A + Pyruvate -> Acetyl-CoA + Formate in the cytosol. Pyruvate formate lyase (EC 2.3.1.54), encoded by WP_029211157.1 or (WP_029211157.1 and WP_084412599.1) or (WP_019286722.1 and WP_029211157.1 and WP_084412599.1).

Genes: WP_029212613.1, WP_029211685.1, WP_029212943.1, WP_029210767.1, WP_029211090.1, WP_029211060.1, WP_051274085.1, WP_029211157.1, WP_084412599.1, WP_019286722.1, WP_029212614.1, WP_034252204.1